EMBL GEMs Methylocystis rosea SV97: Folate Metabolism
Organism: Methylocystis rosea SV97
12 reactions and 9 genes.
The model file names no subsystems; reactions are grouped by the subsystem or pathway that their identifiers have in BiGG, VMH, KEGG or MetaCyc, so a group may be only a fragment of its pathway.

- Nicotinamide adenine dinucleotide phosphate - reduced + Folate → 7,8-Dihydrofolate + Nicotinamide adenine dinucleotide phosphate in the cytosol. Folate reductase (EC 1.5.1.3), encoded by WP_018407950.1.
- Glycolaldehyde + H2O + Nicotinamide adenine dinucleotide → Glycolate + 2 H+ + Nicotinamide adenine dinucleotide - reduced in the cytosol. Glycolaldehyde dehydrogenase (EC 1.2.1.21), no gene assigned.
- ATP + 2 Amino 4 hydroxy 6 hydroxymethyl 7 8 dihydropteridine → AMP + H+ + 2 Amino 4 hydroxy 6 hydroxymethyl 7 8 dihydropteridine diphosphate in the cytosol. 2-amino-4-hydroxy-6-hydroxymethyldihydropteridine diphosphokinase, encoded by WP_018407294.1.
- 4-Aminobenzoate + 2 Amino 4 hydroxy 6 hydroxymethyl 7 8 dihydropteridine diphosphate → Dihydropteroate + Diphosphate in the cytosol. Dihydropteroate synthase (EC 2.5.1.15), encoded by WP_018407293.1.
- 5,10-Methylenetetrahydrofolate + Nicotinamide adenine dinucleotide → 5,10-Methenyltetrahydrofolate + Nicotinamide adenine dinucleotide - reduced in the cytosol. Methylenetetrahydrofolate dehydrogenase  NAD (EC 1.5.1.15), encoded by WP_026222828.1.
- H2O + 5,10-Methenyltetrahydrofolate ⇌ 10-Formyltetrahydrofolate + H+ in the cytosol. Methenyltetrahydrofolate cyclohydrolase (EC 3.5.4.9), encoded by WP_018405890.1 or WP_018405894.1.
- H2O + 5,10-Methenyltetrahydrofolate → 5-Formyltetrahydrofolate + H+ in the cytosol. Tetrahydrofolate aminomethyltransferase (EC 2.1.2.10), encoded by WP_018408560.1.
- 5-Formyltetrahydrofolate + H+ → H2O + 5,10-Methenyltetrahydrofolate in the cytosol. Aminomethyltransferase (EC 2.1.2.10), encoded by WP_018407977.1.
- 5-Formyltetrahydrofolate + L-Glutamate + H+ → 5,6,7,8-Tetrahydrofolate + N-Formyl-L-glutamate in the cytosol. 5-Formyltetrahydrofolate (EC 2.1.2.5), no gene assigned.
- ATP + Formate + 5,6,7,8-Tetrahydrofolate → 10-Formyltetrahydrofolate + ADP + Phosphate in the cytosol. Formate-tetrahydrofolate ligase (EC 6.3.4.3), encoded by WP_018405894.1.
- 2 H+ + 5,10-Methylenetetrahydrofolate + Nicotinamide adenine dinucleotide - reduced → 5-Methyltetrahydrofolate + Nicotinamide adenine dinucleotide in the cytosol. 5,10-methylenetetrahydrofolate reductase (NADH) (EC 1.5.1.20), encoded by WP_018406334.1.
- H+ + 5,10-Methylenetetrahydrofolate + Nicotinamide adenine dinucleotide - reduced → 5-Methyltetrahydrofolate + Nicotinamide adenine dinucleotide in the cytosol. 5,10-methylenetetrahydrofolate reductase (NADH) (EC 1.5.1.20), encoded by WP_018406334.1.